LPS lipid A biosynthesis in Diaminobutyricimonas aerilata

Class: Bacterial outer membrane biogenesis. Proteins placed by automatic annotation (unreviewed entries).

Member: glucosamine-1-phosphate N-acetyltransferase (EC 2.3.1.157); UDP-N-acetylglucosamine diphosphorylase (EC 2.7.7.23). Genes: glmU (CLV46_0981, A0A2M9CHP1)
  alpha-D-glucosamine 1-phosphate + acetyl-CoA = N-acetyl-alpha-D-glucosamine 1-phosphate + CoA + H(+) [RHEA:13725]
  N-acetyl-alpha-D-glucosamine 1-phosphate + UTP + H(+) = UDP-N-acetyl-alpha-D-glucosamine + diphosphate [RHEA:13509]
